Organism: Catenovulum maritimum. Proteins placed by automatic annotation (unreviewed entries).

Sub-pathway: S-adenosylmethioninamine from S-adenosyl-L-methionine
Step 1 of 1: adenosylmethionine decarboxylase (EC 4.1.1.50). Genes: speD (XM47_17100, A0A0J8GTB0)
  S-adenosyl-L-methionine + H(+) = S-adenosyl 3-(methylsulfanyl)propylamine + CO2 [RHEA:15981]

Pathway: S-adenosylmethioninamine biosynthesis (amine and polyamine biosynthesis) in Catenovulum maritimum.
